DTDP-L-rhamnose biosynthesis in Flavobacterium sinopsychrotolerans

Class: Carbohydrate biosynthesis. Proteins placed by automatic annotation (unreviewed entries).

Member: dTDP-4-dehydrorhamnose 3,5-epimerase (EC 5.1.3.13). Genes: SAMN04487942_3283 (A0A1H8RA61)
  dTDP-4-dehydro-6-deoxy-alpha-D-glucose = dTDP-4-dehydro-beta-L-rhamnose [RHEA:16969]
Member: dTDP-4-dehydrorhamnose reductase (EC 1.1.1.133). Genes: SAMN04487942_3286 (A0A1H8RB37)
  dTDP-beta-L-rhamnose + NADP(+) = dTDP-4-dehydro-beta-L-rhamnose + NADPH + H(+) [RHEA:21796]
